Fatty acid biosynthesis in Bacteroides nordii CL02T12C05

Class: Lipid metabolism. Proteins placed by automatic annotation (unreviewed entries).

Member: beta-ketoacyl-[acyl-carrier-protein] synthase III (EC 2.3.1.180). Genes: fabH (HMPREF1068_01549, I8XPJ4), fabH (HMPREF1068_03831, I9GDA7)
  malonyl-[ACP] + acetyl-CoA + H(+) = 3-oxobutanoyl-[ACP] + CO2 + CoA [RHEA:12080]
Member: 3-oxoacyl-[acyl-carrier-protein] reductase (EC 1.1.1.100). Genes: HMPREF1068_04380 (I9G9L9)
  a (3R)-hydroxyacyl-[ACP] + NADP(+) = a 3-oxoacyl-[ACP] + NADPH + H(+) [RHEA:17397]
Member: beta-ketoacyl-[acyl-carrier-protein] synthase I (EC 2.3.1.41); beta-ketoacyl-[acyl-carrier-protein] synthase II (EC 2.3.1.179). Genes: HMPREF1068_00480 (I9SF66)
  a fatty acyl-[ACP] + malonyl-[ACP] + H(+) = a 3-oxoacyl-[ACP] + holo-[ACP] + CO2 [RHEA:22836]
  (9Z)-hexadecenoyl-[ACP] + malonyl-[ACP] + H(+) = 3-oxo-(11Z)-octadecenoyl-[ACP] + holo-[ACP] + CO2 [RHEA:55040]
Other members. Genes: acpP (HMPREF1068_00481, I9H424)
